MapMan bin: Vesicle trafficking > post-Golgi trafficking > target membrane fusion
Species: Fragaria vesca
Database: MapMan bin assignment (PLAZA 5.0)
Identifier: 22.3.5
Parent bin: Vesicle trafficking > post-Golgi trafficking
Child terms with annotated genes: Vesicle trafficking > post-Golgi trafficking > target membrane fusion > membrane fusion complexes (48); Vesicle trafficking > post-Golgi trafficking > target membrane fusion > regulation (17)

Vesicle trafficking > post-Golgi trafficking > target membrane fusion > membrane fusion complexes (48):
FvH4_3g32534 FvH4_6g28830 FvH4_5g14310 FvH4_2g00290 FvH4_2g22020 FvH4_4g30751 FvH4_5g17100 FvH4_1g01250 FvH4_1g28350 FvH4_7g34071 FvH4_5g20760 FvH4_1g13020 FvH4_7g14860 FvH4_3g22850 FvH4_6g43430 FvH4_6g35230 FvH4_6g20470 FvH4_2g28860 FvH4_5g35960 FvH4_4g17920 FvH4_2g09080 FvH4_7g24180 FvH4_3g25480 FvH4_6g15660 FvH4_4g00320
FvH4_6g47910 FvH4_4g21470 FvH4_4g30390 FvH4_6g07100 FvH4_2g19280 FvH4_7g31440 FvH4_6g20460 FvH4_3g25040 FvH4_6g44820 FvH4_7g12790 FvH4_3g04130 FvH4_3g23630 FvH4_5g22860 FvH4_7g05140 FvH4_2g30200 FvH4_7g11270 FvH4_5g14550 FvH4_7g04270 FvH4_6g47281 FvH4_4g03051 FvH4_6g54440 FvH4_3g12050 FvH4_3g32730

Vesicle trafficking > post-Golgi trafficking > target membrane fusion > regulation (17):
- FvH4_1g01080
- FvH4_1g07580
- FvH4_1g10310
- FvH4_2g14590
- FvH4_2g25420
- FvH4_2g25430
- FvH4_3g09180
- FvH4_4g01320
- FvH4_4g01371
- FvH4_4g01380
- FvH4_4g07250
- FvH4_4g08370
- FvH4_4g24950
- FvH4_6g11290
- FvH4_6g18030
- FvH4_7g24600
- FvH4_7g25480
